MAPK signaling pathway - Tyto alba (Barn owl)
KEGG pathway tala04010
Organism: Tyto alba (Barn owl) (Eukaryotes > Animals > Birds > Strigiformes)
Derived from the reference map by orthology, which does not show that the pathway is active here.
Class: Environmental Information Processing > Signal transduction

## Interactions and regulation (reference wiring, genes placed by orthology)
Key: -> activation, -| inhibition, => induced expression, =| repressed expression, --- binding, -+- dissociation, ..> indirect effect, -/- lost interaction, ... state change.
3',5'-Cyclic AMP -> RAPGEF2; PRKACB
RAPGEF2 -> HRAS group (HRAS, KRAS, NRAS, RRAS2, MRAS)
HRAS group -> BRAF; RAF1
HRAS group is linked to MAP3K1 (relation type not given)
RAF1 phosphorylates MAP2K1 and MAP2K2
MAP2K2 phosphorylates MAPK1
MAPK1 --- LAMTOR3
MAPK1 phosphorylates MAPT, STMN1, PLA2G4A group (PLA2G4A, PLA2G4C, PLA2G4F, 104359793 [PLA2G4], 104361972 [PLA2G4], 104364089 [PLA2G4], 104367971 [PLA2G4], 104367973 [PLA2G4], 104367975 [PLA2G4]), MKNK1/MKNK2, RPS6KA3 group (RPS6KA3, RPS6KA1, RPS6KA6, RPS6KA2), ELK4 and the complex of MYC + MAX
LAMTOR3 --- MAP2K1; MAP2K2
MAP2K1 phosphorylates MAPK1
RPS6KA3 group phosphorylates ATF4
MKNK1/MKNK2 phosphorylates ATF4
BRAF phosphorylates MAP2K1 and MAP2K2
MAP3K1 phosphorylates CHUK/IKBKB, MAP2K4, MAP2K1 and MAP2K2
CHUK/IKBKB ..> NFKB1/NFKB2/RELB
MAP2K4 --- MAPK8IP3; CRK/CRKL; ARRB1
MAP2K4 phosphorylates MAPK9/MAPK10/MAPK8
MAPK8IP3 --- MAP3K1
MAPK9/MAPK10/MAPK8 --- MAPK8IP3; CRK/CRKL
MAPK9/MAPK10/MAPK8 phosphorylates JUN/FOS and JUND
MAPK9/MAPK10/MAPK8 -| NFATC1; NFATC3 (phosphorylation)
PRKACB phosphorylates RAP1A/RAP1B
RAP1A/RAP1B -> BRAF
Diacylglycerol -> PRKCA/PRKCB; PRKACB
PRKCA/PRKCB phosphorylates HRAS group and RAF1
CACNA1B group (CACNA1B, CACNA1C, CACNA1D, CACNA1E, CACNA1G, CACNA1H, CACNA1I, CACNA1S, CACNA2D1, CACNA2D2, CACNA2D3, CACNA2D4, CACNB1, CACNB2, CACNB3, CACNB4, CACNG1, CACNG2, CACNG3, CACNG4, CACNG5) is linked to RASGRF1/RASGRF2 and RASGRP1/RASGRP3 via Calcium cation
RASGRP1/RASGRP3 -> HRAS group
RASGRF1/RASGRF2 -> HRAS group
EGF group (EGF, EREG, AREG, FGF1, FGF2, FGF16, FGF8, FGF3, FGF18, FGF7, FGF6, FGF20, FGF9, FGF4, FGF10, FGF22, FGF5, FGF17, FGF19, FGF23, NGF, BDNF, NTF3, INS, IGF1, IGF2, PDGFA, PDGFB, PDGFC, PDGFD, CSF1, KITLG, FLT3LG, PGF, VEGFC, VEGFD, HGF, ANGPT1, ANGPT2, ANGPT4, EFNA1, EFNA5, EFNA3, EFNA4, EFNA2, GDNF, ARTN, 116961519 [NRTN]) -> EGFR group (EGFR, ERBB2, ERBB3, ERBB4, FGFR1, FGFR2, FGFR3, FGFR4, NGFR, NTRK1, NTRK2, IGF1R, PDGFRA, PDGFRB, CSF1R, KIT, FLT3, FLT1, FLT4, KDR, MET, TEK, EPHA2, RET, 104364445 [INSR], 116965112 [INSR], 104367161 [FLT1])
GNA12/GNG12 -> RASA2
RASA2 -| HRAS group
SOS2/SOS1 --- GRB2
SOS2/SOS1 -> HRAS group
GRB2 --- EGFR group
NF1 -| HRAS group
RASA1 -| HRAS group
PTPRR group (PTPRR, PTPN5, PTPN7, DUSP3) -| MAPK1 (dephosphorylation)
DUSP1 group (DUSP1, DUSP7, DUSP16, DUSP5, DUSP4, DUSP8, DUSP6, DUSP10) -| MAPK1 (dephosphorylation)
HSPA8 -| MAPK9/MAPK10/MAPK8
PPP3CA group (PPP3CA, PPP3CC, PPP3CB, PPP3R1) dephosphorylates NFATC1 and NFATC3
the complex of SRF + ELK4 => FOS
SRF --- ELK4
RAC1 group (RAC1, CDC42, RAC2, RAC3) -> MAP3K1; PAK1/PAK2
PAK1/PAK2 phosphorylates MAP3K2/MAP3K3/104365343 [MAP3K3]
NRK/MAP4K4 phosphorylates MAP3K1
MAP4K3 phosphorylates MAP3K1
MAP3K8 phosphorylates MAP3K14, CHUK/IKBKB, MAP2K1 and MAP2K2
MAP3K14 ..> NFKB1/NFKB2/RELB
MAP3K14 phosphorylates CHUK/IKBKB
PPM1A -| MAP2K3; MAP2K6; MAP2K4 (dephosphorylation)
MAP2K6 phosphorylates MAPK13 group (MAPK13, MAPK11, MAPK14, MAPK12)
MAPK13 group phosphorylates ATF2, ELK4, 116964285 [DDIT3]/122153821 [DDIT3], MAX, MEF2C, MAPKAPK5, MAPKAPK2/MAPKAPK3 and RPS6KA5
RPS6KA5 phosphorylates ATF4
MAPKAPK2/MAPKAPK3 phosphorylates HSPB1 and ATF4
MAPKAPK5 phosphorylates HSPB1
MAP2K3 phosphorylates MAPK13 group
MAPK8IP1/MAPK8IP2 --- MAPK9/MAPK10/MAPK8
DUSP7 group (DUSP7, DUSP16, DUSP5, DUSP4, DUSP8, DUSP10) -| MAPK9/MAPK10/MAPK8; MAPK13 group (dephosphorylation)
MECOM -| MAPK9/MAPK10/MAPK8
IL1B -> IL1RAP/104356295 [IL1R1]
IL1RAP/104356295 [IL1R1] -> MYD88
MYD88 -> IRAK4
IRAK4 -> TRAF6 (indirect effect)
TRAF6 --- TAB1
TAB1 -> MAP3K7
MAP3K7 phosphorylates MAP3K14, CHUK/IKBKB, MAP2K3, MAP2K6 and NLK
FASLG -> FAS
TGFB2/TGFB3 -> TGFBR2/TGFBR1/104365779 [TGFBR2]
104355737 [TNFRSF1A] is linked to TRADD (relation type not given)
TRADD -> TRAF2
TRADD -> CASP3 (indirect effect)
CASP3 -> STK4/STK3; PAK1/PAK2; MAP3K1
TRAF2 -> MAP3K5; MAP3K1; TAB1
MAP3K5 phosphorylates MAP2K3 and MAP2K6
MAP3K6 phosphorylates MAP2K3 and MAP2K6
AKT2/AKT3/AKT1 -| MAP3K5; MAP2K4 (phosphorylation)
PTPRR group -| MAPK9/MAPK10/MAPK8; MAPK13 group (dephosphorylation)
GADD45G/GADD45B/GADD45A -> MAP3K4
MAP3K4 -> MAP2K3; MAP2K6 (phosphorylation)
TAB2 --- TRAF6
TAB2 -> MAP3K7
ECSIT --- TRAF6
TAOK1/TAOK3 -> MAP2K3; MAP2K6 (phosphorylation)
PPM1B -| MAP3K7 (dephosphorylation)
PPP5C -| MAP3K5 (dephosphorylation)

## Genes
CACNA1B (104360913): voltage-dependent N-type calcium channel subunit alpha-1B isoform X1 [K04849]
CACNA1C (104361153): voltage-dependent L-type calcium channel subunit alpha-1C isoform X3 [K04850]
CACNA1D (104357870): voltage-dependent L-type calcium channel subunit alpha-1D isoform X1 [K04851]
CACNA1E (104369176): voltage-dependent R-type calcium channel subunit alpha-1E isoform X1 [K04852]
CACNA1G (104359405): voltage-dependent T-type calcium channel subunit alpha-1G isoform X1 [K04854]
CACNA1H (104360674): voltage-dependent T-type calcium channel subunit alpha-1H isoform X1 [K04855]
CACNA1I (104357545): voltage-dependent T-type calcium channel subunit alpha-1I isoform X1 [K04856]
CACNA1S (104358095): voltage-dependent L-type calcium channel subunit alpha-1S isoform X1 [K04857]
CACNA2D1 (104363201): voltage-dependent calcium channel subunit alpha-2/delta-1 isoform X1 [K04858]
CACNA2D2 (116959471): voltage-dependent calcium channel subunit alpha-2/delta-2 isoform X1 [K04859]
CACNA2D3 (104361785): voltage-dependent calcium channel subunit alpha-2/delta-3 isoform X1 [K04860]
CACNA2D4 (104359284): LOW QUALITY PROTEIN: voltage-dependent calcium channel subunit alpha-2/delta-4 [K04861]
CACNB1 (116959848): LOW QUALITY PROTEIN: voltage-dependent L-type calcium channel subunit beta-1 [K04862]
CACNB2 (104363969): voltage-dependent L-type calcium channel subunit beta-2 isoform X8 [K04863]
CACNB3 (116962934): voltage-dependent L-type calcium channel subunit beta-3 isoform X1 [K04864]
CACNB4 (104358353): voltage-dependent L-type calcium channel subunit beta-4 isoform X1 [K04865]
CACNG1 (104366939): voltage-dependent calcium channel gamma-1 subunit [K04866]
CACNG2 (116962583): voltage-dependent calcium channel gamma-2 subunit isoform X1 [K04867]
CACNG3 (116965302): voltage-dependent calcium channel gamma-3 subunit isoform X1 [K04868]
CACNG4 (104366941): voltage-dependent calcium channel gamma-4 subunit [K04869]
CACNG5 (104367319): voltage-dependent calcium channel gamma-5 subunit [K04870]
PRKACB (104356299): cAMP-dependent protein kinase catalytic subunit beta isoform X1 [K04345; EC 2.7.11.11]
RAP1A (104360909): ras-related protein Rap-1A isoform X1 [K04353]
RAP1B (104364250): ras-related protein Rap-1b [K07836]
PRKCA (104362523): protein kinase C alpha type isoform X1 [K02677; EC 2.7.11.13]
PRKCB (116961357): protein kinase C beta type isoform X1 [K19662; EC 2.7.11.13]
RASGRF1 (116963747): ras-specific guanine nucleotide-releasing factor 1 isoform X1 [K04349]
RASGRF2 (104357147): ras-specific guanine nucleotide-releasing factor 2 isoform X1 [K12326]
RASGRP1 (104369551): RAS guanyl-releasing protein 1 [K04350]
RASGRP3 (104360033): ras guanyl-releasing protein 3 isoform X1 [K12362]
RAPGEF2 (104360745): rap guanine nucleotide exchange factor 2 isoform X6 [K08018]
GNA12 (104365124): guanine nucleotide-binding protein subunit alpha-12 [K04346]
GNG12 (104366687): guanine nucleotide-binding protein G(I)/G(S)/G(O) subunit gamma-12 [K04347]
RASA2 (104361913): ras GTPase-activating protein 2 isoform X1 [K08053]
RASA1 (104367979): ras GTPase-activating protein 1 [K04352]
NF1 (104361513): neurofibromin isoform X5 [K08052]
EGF (104364351): pro-epidermal growth factor isoform X1 [K04357]
EREG (104365092): proepiregulin isoform X1 [K09784]
AREG (104365650): amphiregulin [K09782]
FGF1 (104359466): fibroblast growth factor 1 isoform X1 [K18496]
FGF2 (116962816): fibroblast growth factor 2 [K18497]
FGF16 (104355582): fibroblast growth factor 16 [K04358]
FGF8 (104356909): fibroblast growth factor 8 isoform X1 [K04358]
FGF3 (104360897): fibroblast growth factor 3 [K04358]
FGF18 (104362552): fibroblast growth factor 18 [K04358]
FGF7 (104364645): fibroblast growth factor 7 isoform X1 [K04358]
FGF6 (104365142): fibroblast growth factor 6 [K04358]
FGF20 (104365304): LOW QUALITY PROTEIN: fibroblast growth factor 20 [K04358]
FGF9 (104365754): fibroblast growth factor 9 isoform X1 [K04358]
FGF4 (104366937): fibroblast growth factor 4 [K04358]
FGF10 (104369590): fibroblast growth factor 10 [K04358]
FGF22 (116961631): fibroblast growth factor 22 [K04358]
FGF5 (116962850): fibroblast growth factor 5 [K04358]
FGF17 (116963687): fibroblast growth factor 17 isoform X1 [K04358]
FGF19 (104368507): fibroblast growth factor 19 [K22603]
FGF23 (104365143): fibroblast growth factor 23 [K22428]
NGF (104365493): beta-nerve growth factor [K02582]
BDNF (104367413): brain-derived neurotrophic factor isoform X2 [K04355]
NTF3 (104363284): neurotrophin-3 isoform X1 [K04356]
INS (104368806): LOW QUALITY PROTEIN: insulin [K04526]
IGF1 (104357403): insulin-like growth factor I [K05459]
IGF2 (116959655): insulin-like growth factor II [K13769]
PDGFA (104356513): platelet-derived growth factor subunit A isoform X1 [K04359]
PDGFB (104363447): platelet-derived growth factor subunit B [K17386]
PDGFC (104359460): platelet-derived growth factor C [K05450]
PDGFD (104369082): platelet-derived growth factor D isoform X1 [K05450]
CSF1 (104360227): macrophage colony-stimulating factor 1 isoform X1 [K05453]
KITLG (104357313): kit ligand isoform X1 [K05461]
FLT3LG (122153231): LOW QUALITY PROTEIN: fms-related tyrosine kinase 3 ligand [K05454]
PGF (104366963): placenta growth factor isoform X1 [K16859]
VEGFC (104356220): vascular endothelial growth factor C [K05449]
VEGFD (104365411): vascular endothelial growth factor D [K05449]
HGF (104359062): hepatocyte growth factor [K05460]
ANGPT1 (104359898): angiopoietin-1 [K05465]
ANGPT2 (104364241): angiopoietin-2 isoform X1 [K05466]
ANGPT4 (116959304): angiopoietin-4 isoform X1 [K05467]
EFNA1 (104357547): ephrin-A1 [K05462]
EFNA5 (104363825): ephrin-A5 [K05462]
EFNA3 (116959829): ephrin-A3 [K05462]
EFNA4 (116959837): ephrin-A4 [K05462]
EFNA2 (116963286): ephrin-A2 [K05462]
GDNF (104361906): glial cell line-derived neurotrophic factor isoform X1 [K05452]
116961519: neurturin isoform X1 [K25414]
ARTN (116963515): artemin isoform X1 [K25415]
EGFR (104366457): epidermal growth factor receptor isoform X3 [K04361; EC 2.7.10.1]
ERBB2 (116960148): receptor tyrosine-protein kinase erbB-2 isoform X1 [K05083; EC 2.7.10.1]
ERBB3 (116961457): receptor tyrosine-protein kinase erbB-3 isoform X1 [K05084; EC 2.7.10.1]
ERBB4 (104359725): receptor tyrosine-protein kinase erbB-4 isoform X1 [K05085; EC 2.7.10.1]
FGFR1 (116962981): fibroblast growth factor receptor 1 isoform X1 [K04362; EC 2.7.10.1]
FGFR2 (104360381): fibroblast growth factor receptor 2 isoform X1 [K05093; EC 2.7.10.1]
FGFR3 (104357159): fibroblast growth factor receptor 3 isoform X1 [K05094; EC 2.7.10.1]
FGFR4 (104360527): fibroblast growth factor receptor 4 [K05095; EC 2.7.10.1]
NGFR (116959661): tumor necrosis factor receptor superfamily member 16 [K02583]
NTRK1 (116965970): high affinity nerve growth factor receptor isoform X1 [K03176; EC 2.7.10.1]
NTRK2 (104360530): BDNF/NT-3 growth factors receptor isoform X1 [K04360; EC 2.7.10.1]
104364445: insulin receptor [K04527; EC 2.7.10.1]
116965112: LOW QUALITY PROTEIN: insulin receptor-like [K04527; EC 2.7.10.1]
IGF1R (104359828): insulin-like growth factor 1 receptor isoform X1 [K05087; EC 2.7.10.1]
PDGFRA (104362833): platelet-derived growth factor receptor alpha [K04363; EC 2.7.10.1]
PDGFRB (104357574): platelet-derived growth factor receptor beta [K05089; EC 2.7.10.1]
CSF1R (104357567): macrophage colony-stimulating factor 1 receptor [K05090; EC 2.7.10.1]
KIT (104357918): mast/stem cell growth factor receptor Kit [K05091; EC 2.7.10.1]
FLT3 (104355620): LOW QUALITY PROTEIN: receptor-type tyrosine-protein kinase FLT3 [K05092; EC 2.7.10.1]
FLT1 (104366770): vascular endothelial growth factor receptor 1 isoform X1 [K05096; EC 2.7.10.1]
104367161: vascular endothelial growth factor receptor kdr-like [K05096; EC 2.7.10.1]
FLT4 (104363406): vascular endothelial growth factor receptor 3 isoform X1 [K05097; EC 2.7.10.1]
KDR (104366307): vascular endothelial growth factor receptor 2 [K05098; EC 2.7.10.1]
MET (104365761): hepatocyte growth factor receptor [K05099; EC 2.7.10.1]
TEK (104366012): angiopoietin-1 receptor isoform X1 [K05121; EC 2.7.10.1]
EPHA2 (116959341): ephrin type-A receptor 2 isoform X1 [K05103; EC 2.7.10.1]
RET (104364998): proto-oncogene tyrosine-protein kinase receptor Ret [K05126; EC 2.7.10.1]
GRB2 (104358937): growth factor receptor-bound protein 2 [K04364]
SOS2 (104357305): son of sevenless homolog 2 [K03099]
SOS1 (104359645): son of sevenless homolog 1 isoform X2 [K03099]
HRAS (104365067): GTPase HRas [K02833]
KRAS (104360689): GTPase KRas [K07827]
NRAS (104364594): GTPase NRas [K07828]
RRAS2 (104358867): ras-related protein R-Ras2 isoform X1 [K07830]
MRAS (104369105): ras-related protein M-Ras [K07831]
BRAF (104357409): serine/threonine-protein kinase B-raf isoform X1 [K04365; EC 2.7.11.1]
RAF1 (104365731): RAF proto-oncogene serine/threonine-protein kinase isoform X1 [K04366; EC 2.7.11.1]
MAP2K1 (104368504): dual specificity mitogen-activated protein kinase kinase 1 [K04368; EC 2.7.12.2]
MAP2K2 (104361599): dual specificity mitogen-activated protein kinase kinase 2 [K04369; EC 2.7.12.2]
LAMTOR3 (104359908): ragulator complex protein LAMTOR3 isoform X1 [K04370]
MAPK1 (104369247): mitogen-activated protein kinase 1 [K04371; EC 2.7.11.24]
MKNK1 (104368709): MAP kinase-interacting serine/threonine-protein kinase 1 isoform X1 [K04372; EC 2.7.11.1]
MKNK2 (116964636): MAP kinase-interacting serine/threonine-protein kinase 2 isoform X1 [K04372; EC 2.7.11.1]
RPS6KA3 (104359608): ribosomal protein S6 kinase alpha-3 isoform X1 [K04373; EC 2.7.11.1]
RPS6KA1 (104363568): ribosomal protein S6 kinase alpha-1 isoform X1 [K04373; EC 2.7.11.1]
RPS6KA6 (104364026): ribosomal protein S6 kinase alpha-6 isoform X1 [K04373; EC 2.7.11.1]
RPS6KA2 (104365102): ribosomal protein S6 kinase alpha-2 isoform X2 [K04373; EC 2.7.11.1]
ATF4 (104367768): cyclic AMP-dependent transcription factor ATF-4 [K04374]
ELK4 (104361431): ETS domain-containing protein Elk-4 isoform X1 [K04376]
MYC (104361388): myc proto-oncogene protein [K04377]
MAX (116962513): protein max isoform X1 [K04453]
SRF (116965860): serum response factor isoform X1 [K04378]
FOS (116959628): proto-oncogene c-Fos [K04379]
MAPT (104359825): microtubule-associated protein tau isoform X1 [K04380]
STMN1 (104369432): stathmin [K04381]
104359793: cytosolic phospholipase A2 beta isoform X3 [K16342; EC 3.1.1.4]
104361972: cytosolic phospholipase A2 epsilon isoform X1 [K16342; EC 3.1.1.4]
104364089: cytosolic phospholipase A2 epsilon isoform X1 [K16342; EC 3.1.1.4]
PLA2G4A (104366367): cytosolic phospholipase A2 [K16342; EC 3.1.1.4]
PLA2G4C (104366822): cytosolic phospholipase A2 gamma [K16342; EC 3.1.1.4]
104367971: cytosolic phospholipase A2 epsilon isoform X3 [K16342; EC 3.1.1.4]
PLA2G4F (104367972): cytosolic phospholipase A2 zeta [K16342; EC 3.1.1.4]
104367973: cytosolic phospholipase A2 epsilon [K16342; EC 3.1.1.4]
104367975: cytosolic phospholipase A2 epsilon-like [K16342; EC 3.1.1.4]
PTPRR (104368710): receptor-type tyrosine-protein phosphatase R isoform X3 [K04458; EC 3.1.3.48]
PTPN5 (104368975): tyrosine-protein phosphatase non-receptor type 5 isoform X2 [K18018; EC 3.1.3.48]
PTPN7 (104365984): tyrosine-protein phosphatase non-receptor type 7 [K18019; EC 3.1.3.48]
DUSP3 (104362916): dual specificity protein phosphatase 3 isoform X2 [K17614; EC 3.1.3.16, 3.1.3.48]
DUSP1 (104363136): dual specificity protein phosphatase 1 [K21278; EC 3.1.3.16, 3.1.3.48]
DUSP7 (104358035): dual specificity protein phosphatase 7 [K04459; EC 3.1.3.16, 3.1.3.48]
DUSP16 (104365517): dual specificity protein phosphatase 16 [K04459; EC 3.1.3.16, 3.1.3.48]
DUSP5 (104367466): dual specificity protein phosphatase 5 [K04459; EC 3.1.3.16, 3.1.3.48]
DUSP4 (104367617): dual specificity protein phosphatase 4 [K04459; EC 3.1.3.16, 3.1.3.48]
DUSP8 (116959643): dual specificity protein phosphatase 8 isoform X1 [K04459; EC 3.1.3.16, 3.1.3.48]
DUSP6 (104362046): dual specificity protein phosphatase 6 [K21946; EC 3.1.3.16, 3.1.3.48]
DUSP10 (104357623): dual specificity protein phosphatase 10 [K20216; EC 3.1.3.16, 3.1.3.48]
116959600: astrocytic phosphoprotein PEA-15 [K29115]
122152512: astrocytic phosphoprotein PEA-15 [K29115]
PPP3CA (104359234): serine/threonine-protein phosphatase 2B catalytic subunit alpha isoform isoform X1 [K04348; EC 3.1.3.16]
PPP3CC (104365132): serine/threonine-protein phosphatase 2B catalytic subunit gamma isoform isoform X1 [K04348; EC 3.1.3.16]
PPP3CB (104367521): serine/threonine-protein phosphatase 2B catalytic subunit beta isoform isoform X1 [K04348; EC 3.1.3.16]
PPP3R1 (104367366): calcineurin subunit B type 1 isoform X1 [K06268]
IL1B (104368503): interleukin-1 beta isoform X2 [K04519]
TGFB2 (104357470): transforming growth factor beta-2 proprotein [K13376]
TGFB3 (104366482): transforming growth factor beta-3 proprotein [K13377]
104355737: tumor necrosis factor receptor superfamily member 1A isoform X1 [K03158]
104356295: interleukin-1 receptor type 1 isoform X1 [K04386]
IL1RAP (104361937): interleukin-1 receptor accessory protein isoform X7 [K04723]
TGFBR1 (104365018): TGF-beta receptor type-1 [K04674; EC 2.7.11.30]
TGFBR2 (104361811): TGF-beta receptor type-2 [K04388; EC 2.7.11.30]
104365779: TGF-beta receptor type-2 [K04388; EC 2.7.11.30]
FASLG (104363277): tumor necrosis factor ligand superfamily member 6 [K04389]
FAS (104363734): tumor necrosis factor receptor superfamily member 6 [K04390]
RAC1 (104362435): ras-related C3 botulinum toxin substrate 1 isoform X3 [K04392]
RAC2 (104367551): ras-related C3 botulinum toxin substrate 2 [K07860]
RAC3 (104363047): ras-related C3 botulinum toxin substrate 3 isoform X1 [K07861]
CDC42 (104362308): cell division control protein 42 homolog isoform X1 [K04393]
TRADD (104369540): tumor necrosis factor receptor type 1-associated DEATH domain protein [K03171]
CASP3 (104365328): caspase-3 [K02187; EC 3.4.22.56]
TRAF2 (104362632): TNF receptor-associated factor 2 isoform X1 [K03173; EC 2.3.2.27]
MYD88 (104369214): myeloid differentiation primary response protein MyD88 [K04729]
IRAK4 (104362784): interleukin-1 receptor-associated kinase 4 isoform X1 [K04733; EC 2.7.11.1]
TRAF6 (104369526): TNF receptor-associated factor 6 [K03175; EC 2.3.2.27]
GADD45G (104357143): growth arrest and DNA damage-inducible protein GADD45 gamma [K04402]
GADD45B (116963232): growth arrest and DNA damage-inducible protein GADD45 beta [K04402]
GADD45A (122152452): growth arrest and DNA damage-inducible protein GADD45 alpha isoform X1 [K04402]
TAB1 (104359596): TGF-beta-activated kinase 1 and MAP3K7-binding protein 1 isoform X1 [K04403]
TAB2 (104358632): TGF-beta-activated kinase 1 and MAP3K7-binding protein 2 [K04404]
ECSIT (116964648): evolutionarily conserved signaling intermediate in Toll pathway, mitochondrial isoform X1 [K04405]
MAP4K3 (104362836): mitogen-activated protein kinase kinase kinase kinase 3 isoform X1 [K04406; EC 2.7.11.1]
NRK (104355871): nik-related protein kinase isoform X1 [K04407; EC 2.7.11.1]
MAP4K4 (104359760): mitogen-activated protein kinase kinase kinase kinase 4 isoform X1 [K04407; EC 2.7.11.1]
PAK1 (104368279): serine/threonine-protein kinase PAK 1 [K04409; EC 2.7.11.1]
PAK2 (104361939): serine/threonine-protein kinase PAK 2 [K04410; EC 2.7.11.1]
STK4 (104360658): serine/threonine-protein kinase 4 isoform X1 [K04411]
STK3 (104364413): serine/threonine-protein kinase 3 isoform X1 [K04412]
MAP3K8 (104366750): mitogen-activated protein kinase kinase kinase 8 [K04415; EC 2.7.11.25]
MAP3K1 (104368466): mitogen-activated protein kinase kinase kinase 1 isoform X3 [K04416; EC 2.7.11.25]
MAP3K2 (104364725): mitogen-activated protein kinase kinase kinase 2 isoform X1 [K04420; EC 2.7.11.25]
104365343: mitogen-activated protein kinase kinase kinase 3 isoform X1 [K04421; EC 2.7.11.25]
MAP3K3 (104365963): mitogen-activated protein kinase kinase kinase 3 isoform X1 [K04421; EC 2.7.11.25]
MAP3K9 (104359777): mitogen-activated protein kinase kinase kinase 9 isoform X3 [K04417; EC 2.7.11.25]
MAP3K21 (104364243): mitogen-activated protein kinase kinase kinase 21 isoform X1 [K17534; EC 2.7.11.25]
MAP3K12 (122153812): LOW QUALITY PROTEIN: mitogen-activated protein kinase kinase kinase 12 [K04423; EC 2.7.11.25]
MAP3K13 (104360515): mitogen-activated protein kinase kinase kinase 13 [K04422; EC 2.7.11.25]
MAP3K20 (104364800): mitogen-activated protein kinase kinase kinase 20 isoform X1 [K04424; EC 2.7.11.25]
MAP3K6 (116961375): mitogen-activated protein kinase kinase kinase 6 isoform X1 [K04425; EC 2.7.11.25]
MAP3K5 (104366747): mitogen-activated protein kinase kinase kinase 5 isoform X1 [K04426; EC 2.7.11.25]
MAP3K7 (104356230): mitogen-activated protein kinase kinase kinase 7 isoform X1 [K04427; EC 2.7.11.25]
MAP3K4 (104362499): mitogen-activated protein kinase kinase kinase 4 isoform X1 [K04428; EC 2.7.11.25]
TAOK1 (104357727): serine/threonine-protein kinase TAO1 [K04429; EC 2.7.11.1]
TAOK3 (104367921): serine/threonine-protein kinase TAO3 isoform X1 [K04429; EC 2.7.11.1]
MAP2K4 (104367171): dual specificity mitogen-activated protein kinase kinase 4 isoform X1 [K04430; EC 2.7.12.2]
MAP2K3 (104357596): dual specificity mitogen-activated protein kinase kinase 3 isoform X1 [K04432; EC 2.7.12.2]
MAP2K6 (104367888): dual specificity mitogen-activated protein kinase kinase 6 [K04433; EC 2.7.12.2]
MAPK8IP1 (104360878): C-Jun-amino-terminal kinase-interacting protein 1 isoform X1 [K04434]
MAPK8IP2 (116964839): C-Jun-amino-terminal kinase-interacting protein 2 [K04435]
MAPK8IP3 (104365480): C-Jun-amino-terminal kinase-interacting protein 3 isoform X27 [K04436]
CRK (104356823): adapter molecule crk isoform X1 [K04438]
CRKL (104359857): crk-like protein [K04438]
ARRB1 (104364579): beta-arrestin-1 isoform X1 [K04439]
MAPK9 (104360918): mitogen-activated protein kinase 9 isoform X1 [K04440; EC 2.7.11.24]
MAPK10 (104365312): mitogen-activated protein kinase 10 isoform X5 [K04440; EC 2.7.11.24]
MAPK8 (104368953): mitogen-activated protein kinase 8 isoform X1 [K04440; EC 2.7.11.24]
MAPK13 (104361916): mitogen-activated protein kinase 13 [K04441; EC 2.7.11.24]
MAPK11 (104363966): mitogen-activated protein kinase 11 isoform X1 [K04441; EC 2.7.11.24]
MAPK14 (104367240): mitogen-activated protein kinase 14 isoform X1 [K04441; EC 2.7.11.24]
MAPK12 (104367347): mitogen-activated protein kinase 12 isoform X2 [K04441; EC 2.7.11.24]
MAPKAPK5 (104367420): MAP kinase-activated protein kinase 5 isoform X1 [K04442; EC 2.7.11.1]
MAPKAPK2 (104362712): MAP kinase-activated protein kinase 2 [K04443; EC 2.7.11.1]
MAPKAPK3 (104362018): MAP kinase-activated protein kinase 3 [K04444; EC 2.7.11.1]
RPS6KA5 (104366079): ribosomal protein S6 kinase alpha-5 isoform X3 [K04445; EC 2.7.11.1]
NFATC1 (104360949): nuclear factor of activated T-cells, cytoplasmic 1 isoform X1 [K04446]
NFATC3 (104356189): nuclear factor of activated T-cells, cytoplasmic 3 isoform X1 [K17333]
JUN (104356824): transcription factor AP-1 [K04448]
JUND (122153649): transcription factor jun-D [K04449]
ATF2 (104364997): cyclic AMP-dependent transcription factor ATF-2 isoform X1 [K04450]
116964285: DNA damage-inducible transcript 3 protein [K04452]
122153821: LOW QUALITY PROTEIN: DNA damage-inducible transcript 3 protein-like [K04452]
MEF2C (104362862): myocyte-specific enhancer factor 2C isoform X1 [K04454]
HSPB1 (116965223): heat shock protein beta-1 [K04455]
AKT2 (104357493): RAC-beta serine/threonine-protein kinase isoform X1 [K04456; EC 2.7.11.1]
AKT3 (104361022): RAC-gamma serine/threonine-protein kinase isoform X1 [K04456; EC 2.7.11.1]
AKT1 (104367009): RAC-alpha serine/threonine-protein kinase [K04456; EC 2.7.11.1]
PPM1A (104368187): protein phosphatase 1A isoform X1 [K04457; EC 3.1.3.16]
PPP5C (104361952): serine/threonine-protein phosphatase 5 [K04460; EC 3.1.3.16]
PPM1B (104367982): protein phosphatase 1B isoform X4 [K04461; EC 3.1.3.16]
HSPA8 (104366767): heat shock cognate 71 kDa protein [K03283]
MECOM (104365039): histone-lysine N-methyltransferase MECOM isoform X5 [K04462; EC 2.1.1.367]
MAP2K5 (104365805): dual specificity mitogen-activated protein kinase kinase 5 [K04463; EC 2.7.12.2]
NR4A1 (116962491): nuclear receptor subfamily 4 group A member 1 [K04465]
MAP3K14 (104367810): mitogen-activated protein kinase kinase kinase 14 [K04466; EC 2.7.11.25]
CHUK (104364060): inhibitor of nuclear factor kappa-B kinase subunit alpha isoform X1 [K04467; EC 2.7.11.10]
IKBKB (104360558): inhibitor of nuclear factor kappa-B kinase subunit beta [K07209; EC 2.7.11.10]
NLK (104360296): serine/threonine-protein kinase NLK isoform X1 [K04468; EC 2.7.11.24]
NFKB1 (104361220): nuclear factor NF-kappa-B p105 subunit isoform X1 [K02580]
NFKB2 (104359202): nuclear factor NF-kappa-B p100 subunit isoform X1 [K04469]
RELB (116962290): transcription factor RelB isoform X1 [K09253]
